IMP biosynthesis via de novo pathway in Micromonospora halophytica

Class: Purine metabolism. Proteins placed by automatic annotation (unreviewed entries).

Sub-pathway: IMP from 5-formamido-1-(5-phospho-D-ribosyl)imidazole-4-carboxamide
Step 1 of 1: IMP cyclohydrolase (EC 3.5.4.10); phosphoribosylaminoimidazolecarboxamide formyltransferase (EC 2.1.2.3). Genes: purH (GA0070560_101234, A0A1C5GKA2)
  IMP + H2O = 5-formamido-1-(5-phospho-D-ribosyl)imidazole-4-carboxamide [RHEA:18445]
  (6R)-10-formyltetrahydrofolate + 5-amino-1-(5-phospho-beta-D-ribosyl)imidazole-4-carboxamide = 5-formamido-1-(5-phospho-D-ribosyl)imidazole-4-carboxamide + (6S)-5,6,7,8-tetrahydrofolate [RHEA:22192]

Sub-pathway: N(1)-(5-phospho-D-ribosyl)glycinamide from 5-phospho-alpha-D-ribose 1-diphosphate
Step 1 of 2: amidophosphoribosyltransferase (EC 2.4.2.14). Genes: purF (GA0070560_1273, A0A1C5JBX3)
  5-phospho-beta-D-ribosylamine + L-glutamate + diphosphate = 5-phospho-alpha-D-ribose 1-diphosphate + L-glutamine + H2O [RHEA:14905]
Step 2 of 2: phosphoribosylamine--glycine ligase (EC 6.3.4.13). Genes: purD (GA0070560_10513, A0A1C5HMH7)
  5-phospho-beta-D-ribosylamine + glycine + ATP = N(1)-(5-phospho-beta-D-ribosyl)glycinamide + ADP + phosphate + H(+) [RHEA:17453]

Sub-pathway: N(2)-formyl-N(1)-(5-phospho-D-ribosyl)glycinamide from N(1)-(5-phospho-D-ribosyl)glycinamide (10-formyl THF route)
Step 1 of 1: phosphoribosylglycinamide formyltransferase 1 (EC 2.1.2.2). Genes: purN (GA0070560_101235, A0A1C5GK57)
  N(1)-(5-phospho-beta-D-ribosyl)glycinamide + (6R)-10-formyltetrahydrofolate = N(2)-formyl-N(1)-(5-phospho-beta-D-ribosyl)glycinamide + (6S)-5,6,7,8-tetrahydrofolate + H(+) [RHEA:15053]

Sub-pathway: 5-amino-1-(5-phospho-D-ribosyl)imidazole from N(2)-formyl-N(1)-(5-phospho-D-ribosyl)glycinamide
Step 1 of 2: phosphoribosylformylglycinamidine synthase (EC 6.3.5.3). Genes: purL (GA0070560_1424, A0A1C5JLL6), purS (GA0070560_1426, A0A1C5JLU6)
  N(2)-formyl-N(1)-(5-phospho-beta-D-ribosyl)glycinamide + L-glutamine + ATP + H2O = 2-formamido-N(1)-(5-O-phospho-beta-D-ribosyl)acetamidine + L-glutamate + ADP + phosphate + H(+) [RHEA:17129]
Step 1 of 2: phosphoribosylformylglycinamidine synthase (EC 6.3.5.3); glutaminase (EC 3.5.1.2). Genes: purQ (GA0070560_1425, A0A1C5JLR7)
  N(2)-formyl-N(1)-(5-phospho-beta-D-ribosyl)glycinamide + L-glutamine + ATP + H2O = 2-formamido-N(1)-(5-O-phospho-beta-D-ribosyl)acetamidine + L-glutamate + ADP + phosphate + H(+) [RHEA:17129]
  L-glutamine + H2O = L-glutamate + NH4(+) [RHEA:15889]
Step 2 of 2: phosphoribosylformylglycinamidine cyclo-ligase (EC 6.3.3.1). Genes: purM (GA0070560_1274, A0A1C5JBZ2)
  2-formamido-N(1)-(5-O-phospho-beta-D-ribosyl)acetamidine + ATP = 5-amino-1-(5-phospho-beta-D-ribosyl)imidazole + ADP + phosphate + H(+) [RHEA:23032]

Sub-pathway: 5-amino-1-(5-phospho-D-ribosyl)imidazole-4-carboxylate from 5-amino-1-(5-phospho-D-ribosyl)imidazole (N5-CAIR route)
Step 1 of 2: 5-(carboxyamino)imidazole ribonucleotide synthase (EC 6.3.4.18). Genes: purK (GA0070560_103295, A0A1C5H8R8)
  5-amino-1-(5-phospho-beta-D-ribosyl)imidazole + hydrogencarbonate + ATP = 5-carboxyamino-1-(5-phospho-D-ribosyl)imidazole + ADP + phosphate + 2 H(+) [RHEA:19317]
Step 2 of 2: 5-(carboxyamino)imidazole ribonucleotide mutase (EC 5.4.99.18). Genes: purE (GA0070560_103296, A0A1C5H8S3)
  5-carboxyamino-1-(5-phospho-D-ribosyl)imidazole + H(+) = 5-amino-1-(5-phospho-D-ribosyl)imidazole-4-carboxylate [RHEA:13193]

Sub-pathway: 5-amino-1-(5-phospho-D-ribosyl)imidazole-4-carboxamide from 5-amino-1-(5-phospho-D-ribosyl)imidazole-4-carboxylate
Step 1 of 2: phosphoribosylaminoimidazolesuccinocarboxamide synthase (EC 6.3.2.6). Genes: purC (GA0070560_101139, A0A1C5GJK8)
  5-amino-1-(5-phospho-D-ribosyl)imidazole-4-carboxylate + L-aspartate + ATP = (2S)-2-[5-amino-1-(5-phospho-beta-D-ribosyl)imidazole-4-carboxamido]succinate + ADP + phosphate + 2 H(+) [RHEA:22628]
Step 2 of 2: adenylosuccinate lyase (EC 4.3.2.2). Genes: GA0070560_1429 (A0A1C5JLT6)
  N(6)-(1,2-dicarboxyethyl)-AMP = fumarate + AMP [RHEA:16853]
  (2S)-2-[5-amino-1-(5-phospho-beta-D-ribosyl)imidazole-4-carboxamido]succinate = 5-amino-1-(5-phospho-beta-D-ribosyl)imidazole-4-carboxamide + fumarate [RHEA:23920]
